Amino sugar and nucleotide sugar metabolism in Sulfobacillus acidophilus (strain ATCC 700253 / DSM 10332 / NAL)
Subsystem of Path2Models BMID000000140616, a genome-scale metabolic model of Sulfobacillus acidophilus (strain ATCC 700253 / DSM 10332 / NAL). It holds 33 reactions and 46 genes.
The model assigns no subsystems; reactions are grouped by the KEGG pathway of their KEGG reaction, so a group may be only a fragment of its pathway. Arrows are two-way because the pipeline did not curate directions.

- H2O + GDP-4-dehydro-6-deoxy-alpha-D-mannose(2-) <-> GDP-alpha-D-mannose in the intracellular. GDP-mannose 4,6-hydro-lyase (GDP-4-dehydro-6-deoxy-D-mannose-forming) (EC 4.2.1.47), encoded by Sulac_2237 or MetaCyc_GHYT_2283_MONOMER or MetaCyc_GHYT_3342_MONOMER.
- H(+) + GTP + alpha-D-mannose 1-phosphate(2-) <-> diphosphate(3-) + GDP-alpha-D-mannose in the intracellular. GTP:alpha-D-mannose-1-phosphate guanylyltransferase (EC 2.7.7.13), encoded by Sulac_2019 or MetaCyc_GHYT_206_MONOMER or MetaCyc_GHYT_2068_MONOMER.
- H(+) + GDP-alpha-D-mannose + phosphate <-> H(+) + GDP(2-) + alpha-D-mannose 1-phosphate(2-) in the intracellular. GDP:D-mannose-1-phosphate guanylyltransferase (EC 2.7.7.22), encoded by Sulac_2019 or MetaCyc_GHYT_206_MONOMER or MetaCyc_GHYT_2068_MONOMER.
- alpha-D-mannose 1-phosphate(2-) <-> D-mannopyranose 6-phosphate(2-) in the intracellular. D-mannose 6-phosphate 1,6-phosphomutase (EC 5.4.2.8), encoded by Sulac_2873.
- H(+) + diphosphate(3-) + UDP-D-glucose(2-) <-> H(+) + UTP (3-) + alpha-D-glucose 1-phosphate(2-) in the intracellular. UTP:alpha-D-glucose-1-phosphate uridylyltransferase (EC 2.7.7.9), encoded by Sulac_0194 or MetaCyc_GHYT_207_MONOMER.
- alpha-D-glucose 6-phosphate(2-) <-> alpha-D-glucose 1-phosphate(2-) in the intracellular. alpha-D-Glucose 1-phosphate 1,6-phosphomutase (EC 5.4.2.10, 5.4.2.2, 5.4.2.5, 5.4.2.6, 5.4.2.8), encoded by Sulac_2873 or MetaCyc_GHYT_2927_MONOMER.
- alpha-D-galactose 1-phosphate(2-) + UDP-D-glucose(2-) <-> alpha-D-glucose 1-phosphate(2-) + UDP-alpha-D-galactose in the intracellular. UDP-glucose:alpha-D-galactose-1-phosphate uridylyltransferase (EC 2.7.7.12), encoded by Sulac_2121 or MetaCyc_GHYT_2170_MONOMER.
- UDP-D-glucose(2-) <-> UDP-alpha-D-galactose in the intracellular. UDP-glucose 4-epimerase (EC 5.1.3.2), encoded by Sulac_2119 or Sulac_3317 or MetaCyc_GHYT_2168_MONOMER or MetaCyc_GHYT_3375_MONOMER.
- H(+) + diphosphate(3-) + UDP-alpha-D-galactose <-> H(+) + UTP (3-) + alpha-D-galactose 1-phosphate(2-) in the intracellular. UTP:alpha-D-galactose-1-phosphate uridylyltransferase (EC 2.7.7.10), encoded by Sulac_2121 or MetaCyc_GHYT_207_MONOMER or MetaCyc_GHYT_2170_MONOMER.
- H(+) + alpha-D-galactose 1-phosphate(2-) + ADP <-> ATP + D-galactopyranose in the intracellular. ATP:D-galactose 1-phosphotransferase (EC 2.7.1.6), encoded by Sulac_2120.
- H(+) + diphosphate(3-) + UDP-N-acetyl-alpha-D-glucosamine(2-) <-> H(+) + UTP (3-) + N-acetyl-alpha-D-glucosamine 1-phosphate(2-) in the intracellular. UTP:N-acetyl-alpha-D-glucosamine-1-phosphate uridylyltransferase (EC 2.7.7.23), encoded by Sulac_0173 or MetaCyc_GHYT_185_MONOMER.
- H(+) + CoA + N-acetyl-alpha-D-glucosamine 1-phosphate(2-) <-> acetyl-CoA(4-) + alpha-D-glucosamine 1-phosphate(1-) in the intracellular. Acetyl-CoA:D-glucosamine-1-phosphate N-acetyltransferase (EC 2.3.1.157), encoded by Sulac_0173 or MetaCyc_GHYT_185_MONOMER.
- H(+) + CoA + N-acetyl-D-glucosamine 6-phosphate <-> acetyl-CoA(4-) + 2-ammonio-2-deoxy-D-glucopyranose 6-phosphate(1-) in the intracellular. acetyl-CoA:D-glucosamine-6-phosphate N-acetyltransferase (EC 2.3.1.4), encoded by Sulac_2261.
- L-glutamine zwitterion + beta-D-fructofuranose 6-phosphate(2-) <-> 2-ammonio-2-deoxy-D-glucopyranose 6-phosphate(1-) + L-glutamate in the intracellular. L-glutamine:D-fructose-6-phosphate isomerase (deaminating) (EC 2.6.1.16), encoded by Sulac_2214 or Sulac_2767 or Sulac_2260 or MetaCyc_GHYT_2814_MONOMER.
- H2O + 2-ammonio-2-deoxy-D-glucopyranose 6-phosphate(1-) <-> NH4(+) + beta-D-fructofuranose 6-phosphate(2-) in the intracellular. D-glucosamine-6-phosphate aminohydrolase (ketol isomerizing) (EC 3.5.99.6), encoded by Sulac_2260 or Sulac_2214 or Sulac_2767 or MetaCyc_GHYT_2306_MONOMER.
- beta-D-fructofuranose 6-phosphate(2-) <-> alpha-D-glucose 6-phosphate(2-) in the intracellular. alpha-D-Glucose 6-phosphate ketol-isomerase (EC 5.3.1.9), encoded by Sulac_2597.
- H(+) + alpha-D-glucose 6-phosphate(2-) + ADP <-> ATP + alpha-D-glucose in the intracellular. ATP:alpha-D-glucose 6-phosphotransferase (EC 2.7.1.1, 2.7.1.2), encoded by Sulac_2210 or Sulac_2595.
- an oligophosphate + alpha-D-glucose <-> an oligophosphate + alpha-D-glucose 6-phosphate(2-) in the intracellular. Polyphosphate:D-glucose 6-phosphotransferase (EC 2.7.1.63), encoded by Sulac_2210 or Sulac_2595.
- H(+) + ADP + beta-D-fructofuranose 6-phosphate(2-) <-> beta-D-fructofuranose + ATP in the intracellular. ATP:D-fructose 6-phosphotransferase (EC 2.7.1.1, 2.7.1.4), encoded by MetaCyc_GHYT_2642_MONOMER.
- H2O + N-acetyl-D-glucosamine 6-phosphate <-> acetate + 2-ammonio-2-deoxy-D-glucopyranose 6-phosphate(1-) in the intracellular. N-Acetyl-D-glucosamine-6-phosphate amidohydrolase (EC 3.5.1.25), encoded by Sulac_2261 or MetaCyc_GHYT_2307_MONOMER.
- alpha-D-glucosamine 1-phosphate(1-) <-> 2-ammonio-2-deoxy-D-glucopyranose 6-phosphate(1-) in the intracellular. D-Glucosamine 1-phosphate 1,6-phosphomutase (EC 5.4.2.10, 5.4.2.2), encoded by Sulac_2768 or MetaCyc_GHYT_2815_MONOMER.
- H2O + UDP-alpha-D-6-sulfoquinovose <-> UDP-D-glucose(2-) + HSO(3)(-) in the intracellular. UDP-6-sulfo-6-deoxyglucose sulfohydrolase (EC 3.13.1.1), encoded by Sulac_2897 or MetaCyc_GHYT_2951_MONOMER.
- UDP-N-acetyl-alpha-D-glucosamine(2-) + phosphoenolpyruvate <-> UDP-N-acetyl-3-O-(1-carboxylatovinyl)-alpha-D-glucosamine + phosphate in the intracellular. Phosphoenolpyruvate:UDP-N-acetyl-D-glucosamine 1-carboxyvinyl-transferase (EC 2.5.1.7), encoded by Sulac_1442 or Sulac_2689 or MetaCyc_GHYT_1487_MONOMER or MetaCyc_GHYT_2736_MONOMER.
- H(+) + NADH(2-) + UDP-N-acetyl-3-O-(1-carboxylatovinyl)-alpha-D-glucosamine <-> UDP-N-acetyl-alpha-D-muramate + NAD(+) in the intracellular. UDP-N-acetylmuramate:NADP+ oxidoreductase (EC 1.1.1.158), encoded by Sulac_1441.
- H2O + UDP-N-acetyl-alpha-D-glucosamine(2-) + 2 NAD(+) <-> 3 H(+) + 2 NADH(2-) + UDP-N-2-acetamido-2-deoxy-alpha-D-glucuronate in the intracellular. UDP-N-acetyl-D-glucosamine:NAD+ 6-oxidoreductase (EC 1.1.1.136), encoded by Sulac_3374.
- H(+) + UDP-N-acetyl-3-O-(1-carboxylatovinyl)-alpha-D-glucosamine + NADPH <-> NADP(+) + UDP-N-acetyl-alpha-D-muramate in the intracellular. UDP-N-acetylmuramate:NADP+ oxidoreductase (EC 1.1.1.158), encoded by Sulac_1441 or MetaCyc_GHYT_1486_MONOMER.
- (R)-lactate + N-acetyl-D-glucosamine 6-phosphate <-> N-acetyl-beta-muramate 6-phosphate + H2O in the intracellular. N-acetylmuramate 6-phosphate hydro-lyase (N-acetyl-D-glucosamine 6-phosphate forming) (EC 4.2.1.126), encoded by Sulac_2271 or MetaCyc_GHYT_2317_MONOMER.
- N,N'-diacetylchitobiose + H2O <-> 2 N-acetyl-D-glucosamine in the intracellular. chitobiose N-acetylglucosaminohydrolase (EC 3.2.1.52), encoded by Sulac_2263.
- UDP-2,3-diacetamido-2,3-dideoxy-alpha-D-glucuronate <-> UDP-2,3-diacetamido-2,3-dideoxy-alpha-D-mannuronate in the intracellular. 2,3-diacetamido-2,3-dideoxy-alpha-D-glucuronate 2-epimerase (EC 5.1.3.23), encoded by Sulac_3370.
- H2O + UDP-N-acetyl-alpha-D-glucosamine(2-) <-> H(+) + UDP + N-acetyl-alpha-D-mannosamine in the intracellular. UDP-N-acetyl-D-glucosamine 2-epimerase (EC 3.2.1.-, 3.2.1.183, 5.1.3.14), encoded by MetaCyc_GHYT_3428_MONOMER.
- H(+) + N-acetyl-D-mannosamine-6-phosphate + ADP <-> ATP + N-acetyl-alpha-D-mannosamine in the intracellular. ATP:N-acyl-D-mannosamine 6-phosphotransferase (EC 2.7.1.59, 2.7.1.60), encoded by MetaCyc_GHYT_2642_MONOMER.
- UDP-N-acetyl-alpha-D-glucosamine(2-) <-> UDP-N-acetyl-alpha-D-mannosamine in the intracellular. UDP-N-acetyl-D-glucosamine 2-epimerase (EC 5.1.3.14), encoded by MetaCyc_GHYT_3428_MONOMER.
- N-acetyl-D-glucosamine 6-phosphate <-> N-acetyl-D-mannosamine-6-phosphate in the intracellular. N-Acetyl-D-glucosamine 6-phosphate 2-epimerase (EC 5.1.3.9), no gene assigned.